# Carbohydrate metabolism > galactose metabolism

Organism: Solanum tuberosum
Source: MapMan bin assignment (PLAZA 5.0)

Carbohydrate metabolism > galactose metabolism > D-galactokinase (1):
LOC102597452

Identifier: 3.7
Parent bin: Carbohydrate metabolism
Child terms with annotated genes: Carbohydrate metabolism > galactose metabolism > D-galactokinase (1)
